Organism: Zoysia pacifica
Source: PlantRegMap (part 5 of 17)

Genes with the motif in their promoter, continued:
Zpz_sc00292.1.g00380.1.sm.mkhc Zpz_sc00293.1.g00050.1.sm.mk Zpz_sc00293.1.g00060.1.sm.mkhc Zpz_sc00293.1.g00180.1.sm.mk Zpz_sc00294.1.g00070.1.am.mk Zpz_sc00294.1.g00130.1.sm.mk Zpz_sc00294.1.g00160.1.sm.mk Zpz_sc00294.1.g00200.1.am.mk Zpz_sc00294.1.g00210.1.am.mkhc Zpz_sc00294.1.g00330.1.am.mk Zpz_sc00294.1.g00340.1.am.mk Zpz_sc00294.1.g00370.1.sm.mk Zpz_sc00294.1.g00470.1.am.mk Zpz_sc00295.1.g00200.1.am.mk Zpz_sc00296.1.g00140.1.am.mk Zpz_sc00296.1.g00150.1.sm.mk Zpz_sc00297.1.g00160.1.sm.mk Zpz_sc00297.1.g00180.1.am.mk Zpz_sc00297.1.g00190.1.sm.mk Zpz_sc00298.1.g00010.1.sm.mk Zpz_sc00298.1.g00030.1.am.mk Zpz_sc00298.1.g00040.1.sm.mk Zpz_sc00298.1.g00080.1.am.mk Zpz_sc00298.1.g00160.1.sm.mkhc Zpz_sc00298.1.g00190.1.am.mk
Zpz_sc00298.1.g00200.1.sm.mk Zpz_sc00298.1.g00220.1.sm.mkhc Zpz_sc00298.1.g00240.1.am.mkhc Zpz_sc00298.1.g00250.1.am.mk Zpz_sc00298.1.g00260.1.am.mk Zpz_sc00298.1.g00270.1.am.mk Zpz_sc00298.1.g00280.1.am.mkhc Zpz_sc00298.1.g00320.1.sm.mk Zpz_sc00298.1.g00360.1.sm.mk Zpz_sc00298.1.g00410.1.am.mk Zpz_sc00298.1.g00450.1.sm.mk Zpz_sc00299.1.g00130.1.am.mk Zpz_sc00299.1.g00140.1.am.mk Zpz_sc00299.1.g00190.1.am.mk Zpz_sc00300.1.g00030.1.sm.mkhc Zpz_sc00300.1.g00040.1.sm.mk Zpz_sc00300.1.g00260.1.am.mk Zpz_sc00301.1.g00050.1.am.mk Zpz_sc00301.1.g00070.1.sm.mkhc Zpz_sc00301.1.g00080.1.am.mkhc Zpz_sc00301.1.g00180.1.sm.mkhc Zpz_sc00301.1.g00280.1.am.mkhc Zpz_sc00301.1.g00330.1.sm.mkhc Zpz_sc00301.1.g00340.1.sm.mk Zpz_sc00302.1.g00130.1.sm.mk
Zpz_sc00302.1.g00150.1.am.mk Zpz_sc00302.1.g00160.1.am.mk Zpz_sc00302.1.g00180.1.sm.mkhc Zpz_sc00302.1.g00200.1.am.mkhc Zpz_sc00302.1.g00210.1.am.mk Zpz_sc00302.1.g00250.1.am.mk Zpz_sc00302.1.g00320.1.sm.mkhc Zpz_sc00303.1.g00150.1.am.mk Zpz_sc00303.1.g00200.1.sm.mk Zpz_sc00304.1.g00050.1.sm.mkhc Zpz_sc00304.1.g00080.1.sm.mk Zpz_sc00304.1.g00120.1.sm.mkhc Zpz_sc00304.1.g00150.1.sm.mk Zpz_sc00304.1.g00200.1.am.mk Zpz_sc00304.1.g00360.1.am.mk Zpz_sc00304.1.g00370.1.am.mk Zpz_sc00306.1.g00040.1.sm.mkhc Zpz_sc00306.1.g00180.1.sm.mk Zpz_sc00306.1.g00210.1.sm.mkhc Zpz_sc00306.1.g00230.1.am.mkhc Zpz_sc00306.1.g00300.1.sm.mk Zpz_sc00306.1.g00340.1.am.mk Zpz_sc00306.1.g00400.1.sm.mk Zpz_sc00307.1.g00020.1.am.mk Zpz_sc00307.1.g00060.1.sm.mkhc
Zpz_sc00307.1.g00070.1.sm.mkhc Zpz_sc00307.1.g00200.1.am.mk Zpz_sc00307.1.g00290.1.am.mk Zpz_sc00308.1.g00010.1.am.mk Zpz_sc00308.1.g00030.1.sm.mk Zpz_sc00308.1.g00150.1.sm.mkhc Zpz_sc00309.1.g00030.1.sm.mkhc Zpz_sc00309.1.g00040.1.am.mk Zpz_sc00309.1.g00060.1.sm.mkhc Zpz_sc00309.1.g00140.1.sm.mkhc Zpz_sc00309.1.g00170.1.sm.mkhc Zpz_sc00309.1.g00180.1.am.mk Zpz_sc00309.1.g00220.1.sm.mkhc Zpz_sc00309.1.g00250.1.am.mk Zpz_sc00309.1.g00260.1.sm.mkhc Zpz_sc00309.1.g00380.1.sm.mkhc Zpz_sc00309.1.g00450.1.sm.mkhc Zpz_sc00309.1.g00460.1.sm.mk Zpz_sc00309.1.g00470.1.am.mkhc Zpz_sc00309.1.g00490.1.sm.mk Zpz_sc00309.1.g00500.1.sm.mk Zpz_sc00310.1.g00050.1.sm.mk Zpz_sc00310.1.g00060.1.sm.mk Zpz_sc00310.1.g00070.1.sm.mkhc Zpz_sc00310.1.g00110.1.es.mkhc
Zpz_sc00310.1.g00210.1.am.mk Zpz_sc00310.1.g00220.1.am.mkhc Zpz_sc00310.1.g00270.1.sm.mk Zpz_sc00310.1.g00320.1.es.mkhc Zpz_sc00310.1.g00330.1.sm.mk Zpz_sc00310.1.g00360.1.sm.mkhc Zpz_sc00310.1.g00420.1.am.mk Zpz_sc00311.1.g00050.1.am.mk Zpz_sc00311.1.g00160.1.am.mk Zpz_sc00311.1.g00210.1.sm.mk Zpz_sc00311.1.g00280.1.am.mk Zpz_sc00311.1.g00340.1.sm.mkhc Zpz_sc00312.1.g00030.1.sm.mkhc Zpz_sc00312.1.g00090.1.am.mk Zpz_sc00312.1.g00200.1.am.mk Zpz_sc00312.1.g00220.1.sm.mk Zpz_sc00312.1.g00260.1.sm.mk Zpz_sc00312.1.g00310.1.am.mk Zpz_sc00312.1.g00380.1.am.mk Zpz_sc00313.1.g00020.1.sm.mkhc Zpz_sc00313.1.g00030.1.am.mk Zpz_sc00313.1.g00050.1.am.mkhc Zpz_sc00313.1.g00100.1.sm.mkhc Zpz_sc00313.1.g00110.1.am.mk Zpz_sc00313.1.g00150.1.sm.mk
Zpz_sc00313.1.g00160.1.sm.mkhc Zpz_sc00313.1.g00180.1.sm.mk Zpz_sc00313.1.g00190.1.am.mk Zpz_sc00313.1.g00200.1.sm.mkhc Zpz_sc00313.1.g00250.1.sm.mkhc Zpz_sc00313.1.g00350.1.sm.mk Zpz_sc00313.1.g00370.1.sm.mk Zpz_sc00313.1.g00380.1.am.mkhc Zpz_sc00313.1.g00400.1.am.mk Zpz_sc00313.1.g00410.1.sm.mk Zpz_sc00314.1.g00030.1.am.mk Zpz_sc00314.1.g00040.1.sm.mk Zpz_sc00314.1.g00070.1.sm.mkhc Zpz_sc00314.1.g00080.1.am.mk Zpz_sc00314.1.g00110.1.sm.mkhc Zpz_sc00314.1.g00140.1.sm.mk Zpz_sc00314.1.g00150.1.am.mk Zpz_sc00314.1.g00180.1.am.mk Zpz_sc00314.1.g00190.1.sm.mk Zpz_sc00314.1.g00240.1.am.mk Zpz_sc00314.1.g00260.1.sm.mk Zpz_sc00314.1.g00270.1.sm.mkhc Zpz_sc00314.1.g00290.1.sm.mkhc Zpz_sc00314.1.g00310.1.sm.mk Zpz_sc00314.1.g00390.1.am.mk
Zpz_sc00314.1.g00410.1.sm.mk Zpz_sc00314.1.g00420.1.am.mk Zpz_sc00314.1.g00450.1.am.mk Zpz_sc00314.1.g00460.1.sm.mk Zpz_sc00314.1.g00490.1.sm.mk Zpz_sc00315.1.g00010.1.sm.mkhc Zpz_sc00315.1.g00020.1.sm.mkhc Zpz_sc00315.1.g00050.1.sm.mkhc Zpz_sc00315.1.g00060.1.am.mk Zpz_sc00315.1.g00070.1.sm.mkhc Zpz_sc00315.1.g00200.1.am.mkhc Zpz_sc00315.1.g00220.1.am.mk Zpz_sc00315.1.g00260.1.am.mkhc Zpz_sc00315.1.g00270.1.sm.mkhc Zpz_sc00315.1.g00290.1.am.mk Zpz_sc00315.1.g00300.1.sm.mk Zpz_sc00315.1.g00310.1.am.mk Zpz_sc00315.1.g00320.1.am.mk Zpz_sc00315.1.g00330.1.sm.mkhc Zpz_sc00315.1.g00360.1.sm.mk Zpz_sc00315.1.g00370.1.sm.mkhc Zpz_sc00315.1.g00380.1.sm.mkhc Zpz_sc00315.1.g00450.1.sm.mkhc Zpz_sc00315.1.g00460.1.sm.mkhc Zpz_sc00316.1.g00020.1.sm.mk
Zpz_sc00316.1.g00030.1.sm.mkhc Zpz_sc00316.1.g00160.1.am.mkhc Zpz_sc00316.1.g00170.1.sm.mkhc Zpz_sc00316.1.g00190.1.sm.mk Zpz_sc00316.1.g00210.1.am.mk Zpz_sc00316.1.g00320.1.sm.mk Zpz_sc00316.1.g00360.1.am.mkhc Zpz_sc00316.1.g00400.1.sm.mk Zpz_sc00316.1.g00450.1.sm.mkhc Zpz_sc00316.1.g00460.1.am.mk Zpz_sc00317.1.g00020.1.am.mk Zpz_sc00317.1.g00190.1.sm.mk Zpz_sc00318.1.g00050.1.sm.mk Zpz_sc00318.1.g00080.1.sm.mkhc Zpz_sc00318.1.g00110.1.sm.mkhc Zpz_sc00318.1.g00160.1.sm.mkhc Zpz_sc00318.1.g00180.1.sm.mkhc Zpz_sc00318.1.g00190.1.am.mk Zpz_sc00318.1.g00200.1.am.mk Zpz_sc00318.1.g00210.1.sm.mkhc Zpz_sc00318.1.g00220.1.am.mk Zpz_sc00318.1.g00230.1.am.mk Zpz_sc00318.1.g00250.1.sm.mkhc Zpz_sc00318.1.g00260.1.am.mk Zpz_sc00318.1.g00270.1.sm.mkhc
Zpz_sc00318.1.g00280.1.sm.mkhc Zpz_sc00318.1.g00290.1.sm.mkhc Zpz_sc00318.1.g00330.1.am.mkhc Zpz_sc00319.1.g00030.1.am.mk Zpz_sc00319.1.g00050.1.sm.mk Zpz_sc00319.1.g00070.1.am.mk Zpz_sc00320.1.g00020.1.am.mk Zpz_sc00321.1.g00010.1.sm.mkhc Zpz_sc00321.1.g00020.1.sm.mkhc Zpz_sc00321.1.g00060.1.sm.mkhc Zpz_sc00321.1.g00120.1.am.mk Zpz_sc00321.1.g00130.1.am.mk Zpz_sc00321.1.g00160.1.am.mk Zpz_sc00321.1.g00170.1.am.mk Zpz_sc00322.1.g00040.1.sm.mk Zpz_sc00322.1.g00050.1.sm.mk Zpz_sc00322.1.g00060.1.sm.mk Zpz_sc00322.1.g00070.1.sm.mk Zpz_sc00322.1.g00120.1.am.mk Zpz_sc00322.1.g00240.1.sm.mkhc Zpz_sc00322.1.g00260.1.sm.mkhc Zpz_sc00322.1.g00270.1.am.mk Zpz_sc00322.1.g00280.1.am.mkhc Zpz_sc00322.1.g00380.1.sm.mkhc Zpz_sc00322.1.g00480.1.sm.mk
Zpz_sc00322.1.g00500.1.sm.mk Zpz_sc00322.1.g00570.1.sm.mkhc Zpz_sc00322.1.g00590.1.sm.mk Zpz_sc00322.1.g00600.1.sm.mk Zpz_sc00322.1.g00640.1.am.mk Zpz_sc00324.1.g00020.1.sm.mk Zpz_sc00324.1.g00040.1.sm.mk Zpz_sc00324.1.g00060.1.sm.mkhc Zpz_sc00324.1.g00090.1.am.mk Zpz_sc00324.1.g00200.1.am.mkhc Zpz_sc00325.1.g00010.1.am.mk Zpz_sc00326.1.g00010.1.am.mk Zpz_sc00327.1.g00040.1.sm.mk Zpz_sc00327.1.g00080.1.sm.mk Zpz_sc00327.1.g00090.1.sm.mkhc Zpz_sc00327.1.g00180.1.sm.mkhc Zpz_sc00327.1.g00240.1.sm.mkhc Zpz_sc00328.1.g00140.1.sm.mk Zpz_sc00328.1.g00150.1.am.mk Zpz_sc00329.1.g00070.1.sm.mk Zpz_sc00329.1.g00120.1.am.mk Zpz_sc00329.1.g00150.1.am.mk Zpz_sc00330.1.g00150.1.am.mk Zpz_sc00330.1.g00160.1.sm.mk Zpz_sc00330.1.g00170.1.es.mkhc
Zpz_sc00330.1.g00180.1.sm.mk Zpz_sc00330.1.g00210.1.sm.mk Zpz_sc00330.1.g00220.1.am.mk Zpz_sc00331.1.g00030.1.am.mk Zpz_sc00332.1.g00010.1.sm.mkhc Zpz_sc00332.1.g00080.1.am.mk Zpz_sc00332.1.g00160.1.sm.mkhc Zpz_sc00332.1.g00170.1.sm.mkhc Zpz_sc00332.1.g00220.1.sm.mkhc Zpz_sc00333.1.g00040.1.am.mk Zpz_sc00334.1.g00010.1.am.mk Zpz_sc00334.1.g00070.1.sm.mkhc Zpz_sc00334.1.g00110.1.sm.mkhc Zpz_sc00334.1.g00230.1.am.mk Zpz_sc00334.1.g00320.1.sm.mkhc Zpz_sc00335.1.g00050.1.am.mk Zpz_sc00335.1.g00160.1.am.mk Zpz_sc00335.1.g00170.1.am.mk Zpz_sc00336.1.g00070.1.sm.mkhc Zpz_sc00336.1.g00150.1.sm.mkhc Zpz_sc00336.1.g00160.1.sm.mkhc Zpz_sc00336.1.g00210.1.sm.mkhc Zpz_sc00336.1.g00260.1.sm.mk Zpz_sc00336.1.g00280.1.sm.mkhc Zpz_sc00336.1.g00350.1.am.mkhc
Zpz_sc00336.1.g00440.1.sm.mkhc Zpz_sc00337.1.g00050.1.sm.mk Zpz_sc00337.1.g00080.1.am.mk Zpz_sc00337.1.g00120.1.sm.mkhc Zpz_sc00337.1.g00140.1.sm.mk Zpz_sc00337.1.g00200.1.am.mk Zpz_sc00337.1.g00210.1.am.mk Zpz_sc00337.1.g00220.1.sm.mkhc Zpz_sc00337.1.g00290.1.sm.mkhc Zpz_sc00337.1.g00300.1.sm.mkhc Zpz_sc00337.1.g00320.1.sm.mk Zpz_sc00337.1.g00340.1.sm.mk Zpz_sc00338.1.g00070.1.sm.mkhc Zpz_sc00338.1.g00120.1.sm.mkhc Zpz_sc00338.1.g00140.1.sm.mkhc Zpz_sc00338.1.g00170.1.sm.mkhc Zpz_sc00338.1.g00210.1.am.mk Zpz_sc00338.1.g00220.1.am.mkhc Zpz_sc00338.1.g00240.1.sm.mk Zpz_sc00338.1.g00350.1.am.mkhc Zpz_sc00338.1.g00360.1.sm.mk Zpz_sc00339.1.g00010.1.am.mk Zpz_sc00339.1.g00020.1.sm.mk Zpz_sc00339.1.g00050.1.sm.mk Zpz_sc00339.1.g00100.1.sm.mk
Zpz_sc00339.1.g00110.1.sm.mkhc Zpz_sc00339.1.g00120.1.sm.mkhc Zpz_sc00339.1.g00130.1.sm.mkhc Zpz_sc00339.1.g00160.1.am.mkhc Zpz_sc00339.1.g00170.1.sm.mkhc Zpz_sc00339.1.g00180.1.sm.mk Zpz_sc00339.1.g00190.1.sm.mk Zpz_sc00339.1.g00220.1.sm.mkhc Zpz_sc00339.1.g00240.1.am.mk Zpz_sc00339.1.g00260.1.sm.mk Zpz_sc00339.1.g00270.1.sm.mkhc Zpz_sc00339.1.g00290.1.am.mk Zpz_sc00339.1.g00300.1.am.mk Zpz_sc00339.1.g00310.1.am.mk Zpz_sc00339.1.g00340.1.sm.mkhc Zpz_sc00339.1.g00350.1.am.mk Zpz_sc00340.1.g00010.1.sm.mkhc Zpz_sc00340.1.g00020.1.am.mk Zpz_sc00340.1.g00050.1.sm.mk Zpz_sc00340.1.g00130.1.sm.mkhc Zpz_sc00340.1.g00140.1.sm.mk Zpz_sc00341.1.g00040.1.am.mk Zpz_sc00341.1.g00050.1.am.mk Zpz_sc00341.1.g00070.1.sm.mkhc Zpz_sc00341.1.g00080.1.am.mk
Zpz_sc00341.1.g00090.1.am.mkhc Zpz_sc00341.1.g00120.1.am.mk Zpz_sc00341.1.g00130.1.sm.mkhc Zpz_sc00341.1.g00140.1.am.mkhc Zpz_sc00341.1.g00170.1.sm.mkhc Zpz_sc00341.1.g00230.1.am.mk Zpz_sc00341.1.g00300.1.sm.mk Zpz_sc00341.1.g00340.1.am.mk Zpz_sc00341.1.g00360.1.sm.mkhc Zpz_sc00341.1.g00380.1.am.mkhc Zpz_sc00341.1.g00410.1.sm.mk Zpz_sc00341.1.g00460.1.am.mk Zpz_sc00341.1.g00470.1.am.mk Zpz_sc00342.1.g00100.1.am.mk Zpz_sc00342.1.g00160.1.am.mkhc Zpz_sc00343.1.g00130.1.am.mk Zpz_sc00344.1.g00030.1.am.mk Zpz_sc00344.1.g00040.1.am.mk Zpz_sc00344.1.g00080.1.am.mkhc Zpz_sc00344.1.g00150.1.sm.mk Zpz_sc00344.1.g00220.1.sm.mkhc Zpz_sc00344.1.g00290.1.sm.mkhc Zpz_sc00344.1.g00320.1.am.mk Zpz_sc00345.1.g00070.1.sm.mkhc Zpz_sc00345.1.g00080.1.sm.mk
Zpz_sc00345.1.g00110.1.am.mk Zpz_sc00345.1.g00130.1.sm.mkhc Zpz_sc00345.1.g00140.1.sm.mk Zpz_sc00345.1.g00210.1.am.mk Zpz_sc00346.1.g00010.1.sm.mk Zpz_sc00346.1.g00070.1.sm.mk Zpz_sc00346.1.g00090.1.sm.mkhc Zpz_sc00346.1.g00110.1.sm.mk Zpz_sc00346.1.g00120.1.sm.mk Zpz_sc00346.1.g00330.1.sm.mkhc Zpz_sc00346.1.g00340.1.sm.mk Zpz_sc00346.1.g00350.1.sm.mk Zpz_sc00346.1.g00380.1.am.mk Zpz_sc00346.1.g00400.1.sm.mk Zpz_sc00346.1.g00410.1.sm.mk Zpz_sc00346.1.g00420.1.sm.mkhc Zpz_sc00346.1.g00440.1.sm.mk Zpz_sc00346.1.g00540.1.am.mk Zpz_sc00347.1.g00010.1.am.mk Zpz_sc00347.1.g00040.1.am.mk Zpz_sc00347.1.g00050.1.am.mkhc Zpz_sc00348.1.g00160.1.sm.mk Zpz_sc00348.1.g00170.1.am.mk Zpz_sc00349.1.g00010.1.am.mkhc Zpz_sc00349.1.g00040.1.am.mk
Zpz_sc00349.1.g00060.1.es.mkhc Zpz_sc00349.1.g00110.1.sm.mkhc Zpz_sc00349.1.g00150.1.am.mk Zpz_sc00349.1.g00190.1.sm.mk Zpz_sc00349.1.g00280.1.sm.mkhc Zpz_sc00349.1.g00320.1.am.mk Zpz_sc00350.1.g00020.1.am.mk Zpz_sc00350.1.g00050.1.sm.mk Zpz_sc00350.1.g00060.1.am.mk Zpz_sc00350.1.g00100.1.sm.mk Zpz_sc00350.1.g00140.1.sm.mkhc Zpz_sc00350.1.g00240.1.am.mk Zpz_sc00350.1.g00320.1.am.mk Zpz_sc00350.1.g00340.1.am.mk Zpz_sc00350.1.g00370.1.sm.mkhc Zpz_sc00350.1.g00380.1.sm.mkhc Zpz_sc00350.1.g00390.1.sm.mk Zpz_sc00351.1.g00010.1.am.mk Zpz_sc00351.1.g00020.1.sm.mk Zpz_sc00351.1.g00030.1.sm.mk Zpz_sc00351.1.g00070.1.am.mk Zpz_sc00351.1.g00080.1.am.mk Zpz_sc00351.1.g00090.1.sm.mkhc Zpz_sc00351.1.g00100.1.sm.mkhc Zpz_sc00351.1.g00110.1.sm.mk
Zpz_sc00351.1.g00150.1.sm.mk Zpz_sc00351.1.g00260.1.sm.mk Zpz_sc00351.1.g00290.1.sm.mk Zpz_sc00351.1.g00310.1.am.mkhc Zpz_sc00351.1.g00320.1.sm.mk Zpz_sc00351.1.g00330.1.am.mkhc Zpz_sc00352.1.g00020.1.am.mk Zpz_sc00352.1.g00080.1.am.mk Zpz_sc00352.1.g00200.1.sm.mkhc Zpz_sc00353.1.g00040.1.am.mk Zpz_sc00353.1.g00140.1.sm.mk Zpz_sc00354.1.g00030.1.sm.mkhc Zpz_sc00354.1.g00060.1.am.mk Zpz_sc00354.1.g00070.1.am.mk Zpz_sc00354.1.g00080.1.am.mk Zpz_sc00354.1.g00150.1.sm.mk Zpz_sc00354.1.g00160.1.am.mk Zpz_sc00355.1.g00080.1.sm.mkhc Zpz_sc00355.1.g00090.1.am.mk Zpz_sc00355.1.g00210.1.sm.mk Zpz_sc00355.1.g00280.1.am.mk Zpz_sc00355.1.g00310.1.am.mkhc Zpz_sc00355.1.g00320.1.sm.mkhc Zpz_sc00355.1.g00360.1.sm.mk Zpz_sc00356.1.g00060.1.am.mk
Zpz_sc00356.1.g00120.1.am.mk Zpz_sc00356.1.g00150.1.sm.mkhc Zpz_sc00356.1.g00180.1.am.mk Zpz_sc00356.1.g00250.1.am.mk Zpz_sc00356.1.g00330.1.sm.mk Zpz_sc00356.1.g00340.1.am.mk Zpz_sc00356.1.g00360.1.am.mk Zpz_sc00356.1.g00390.1.am.mk Zpz_sc00356.1.g00400.1.es.mkhc Zpz_sc00356.1.g00450.1.sm.mkhc Zpz_sc00357.1.g00060.1.am.mk Zpz_sc00357.1.g00070.1.am.mk Zpz_sc00357.1.g00170.1.sm.mk Zpz_sc00357.1.g00200.1.sm.mk Zpz_sc00357.1.g00240.1.am.mk Zpz_sc00357.1.g00260.1.am.mk Zpz_sc00357.1.g00300.1.am.mk Zpz_sc00357.1.g00310.1.am.mk Zpz_sc00357.1.g00350.1.sm.mkhc Zpz_sc00358.1.g00100.1.sm.mkhc Zpz_sc00358.1.g00130.1.am.mkhc Zpz_sc00358.1.g00160.1.sm.mkhc Zpz_sc00358.1.g00170.1.sm.mkhc Zpz_sc00358.1.g00180.1.am.mk Zpz_sc00358.1.g00220.1.sm.mkhc
Zpz_sc00358.1.g00230.1.sm.mkhc Zpz_sc00358.1.g00330.1.sm.mkhc Zpz_sc00358.1.g00400.1.sm.mkhc Zpz_sc00358.1.g00420.1.es.mkhc Zpz_sc00358.1.g00430.1.sm.mkhc Zpz_sc00358.1.g00440.1.sm.mkhc Zpz_sc00359.1.g00080.1.am.mk Zpz_sc00359.1.g00110.1.am.mk Zpz_sc00359.1.g00190.1.sm.mkhc Zpz_sc00359.1.g00200.1.sm.mk Zpz_sc00360.1.g00020.1.am.mk Zpz_sc00360.1.g00070.1.sm.mk Zpz_sc00360.1.g00100.1.sm.mkhc Zpz_sc00360.1.g00130.1.am.mk Zpz_sc00360.1.g00140.1.sm.mk Zpz_sc00360.1.g00150.1.sm.mk Zpz_sc00360.1.g00160.1.am.mk Zpz_sc00360.1.g00290.1.sm.mkhc Zpz_sc00360.1.g00340.1.sm.mk Zpz_sc00361.1.g00050.1.am.mk Zpz_sc00361.1.g00060.1.sm.mk Zpz_sc00361.1.g00080.1.sm.mkhc Zpz_sc00361.1.g00110.1.am.mkhc Zpz_sc00361.1.g00150.1.sm.mkhc Zpz_sc00361.1.g00180.1.sm.mk
Zpz_sc00361.1.g00190.1.sm.mkhc Zpz_sc00361.1.g00200.1.sm.mk Zpz_sc00361.1.g00210.1.sm.mk Zpz_sc00361.1.g00230.1.am.mk Zpz_sc00361.1.g00240.1.sm.mkhc Zpz_sc00361.1.g00310.1.am.mk Zpz_sc00361.1.g00320.1.am.mk Zpz_sc00361.1.g00350.1.sm.mkhc Zpz_sc00361.1.g00360.1.sm.mk Zpz_sc00361.1.g00370.1.sm.mkhc Zpz_sc00362.1.g00010.1.sm.mkhc Zpz_sc00362.1.g00020.1.am.mk Zpz_sc00362.1.g00070.1.sm.mk Zpz_sc00362.1.g00140.1.am.mkhc Zpz_sc00362.1.g00170.1.am.mk Zpz_sc00362.1.g00210.1.sm.mkhc Zpz_sc00362.1.g00240.1.sm.mkhc Zpz_sc00363.1.g00050.1.sm.mk Zpz_sc00363.1.g00060.1.sm.mkhc Zpz_sc00363.1.g00100.1.sm.mkhc Zpz_sc00363.1.g00110.1.am.mk Zpz_sc00363.1.g00190.1.sm.mk Zpz_sc00363.1.g00200.1.am.mkhc Zpz_sc00363.1.g00230.1.sm.mk Zpz_sc00363.1.g00310.1.am.mk
Zpz_sc00363.1.g00320.1.am.mk Zpz_sc00363.1.g00340.1.sm.mk Zpz_sc00363.1.g00370.1.sm.mk Zpz_sc00363.1.g00380.1.sm.mkhc Zpz_sc00363.1.g00390.1.sm.mk Zpz_sc00363.1.g00400.1.am.mkhc Zpz_sc00363.1.g00410.1.sm.mk Zpz_sc00364.1.g00080.1.sm.mk Zpz_sc00364.1.g00170.1.sm.mkhc Zpz_sc00365.1.g00030.1.sm.mkhc Zpz_sc00365.1.g00050.1.sm.mkhc Zpz_sc00365.1.g00090.1.am.mk Zpz_sc00365.1.g00100.1.am.mk Zpz_sc00365.1.g00110.1.sm.mk Zpz_sc00365.1.g00120.1.sm.mk Zpz_sc00365.1.g00160.1.sm.mkhc Zpz_sc00365.1.g00170.1.sm.mkhc Zpz_sc00365.1.g00220.1.am.mkhc Zpz_sc00365.1.g00240.1.sm.mk Zpz_sc00365.1.g00260.1.sm.mk Zpz_sc00365.1.g00320.1.am.mk Zpz_sc00365.1.g00330.1.am.mk Zpz_sc00365.1.g00350.1.am.mk Zpz_sc00365.1.g00360.1.am.mk Zpz_sc00365.1.g00400.1.am.mk
Zpz_sc00366.1.g00020.1.sm.mkhc Zpz_sc00366.1.g00090.1.am.mk Zpz_sc00366.1.g00100.1.am.mk Zpz_sc00366.1.g00220.1.am.mk Zpz_sc00366.1.g00230.1.am.mk Zpz_sc00366.1.g00270.1.sm.mk Zpz_sc00366.1.g00290.1.sm.mk Zpz_sc00366.1.g00330.1.sm.mkhc Zpz_sc00366.1.g00370.1.sm.mkhc Zpz_sc00367.1.g00020.1.sm.mkhc Zpz_sc00367.1.g00030.1.am.mk Zpz_sc00367.1.g00100.1.sm.mk Zpz_sc00367.1.g00130.1.sm.mkhc Zpz_sc00368.1.g00010.1.am.mk Zpz_sc00368.1.g00030.1.sm.mk Zpz_sc00368.1.g00080.1.sm.mkhc Zpz_sc00368.1.g00110.1.am.mk Zpz_sc00368.1.g00140.1.sm.mk Zpz_sc00368.1.g00150.1.am.mk Zpz_sc00368.1.g00190.1.sm.mk Zpz_sc00368.1.g00240.1.sm.mkhc Zpz_sc00368.1.g00260.1.sm.mkhc Zpz_sc00368.1.g00270.1.am.mk Zpz_sc00368.1.g00290.1.am.mk Zpz_sc00368.1.g00340.1.sm.mkhc
Zpz_sc00368.1.g00350.1.am.mkhc Zpz_sc00368.1.g00360.1.am.mk Zpz_sc00368.1.g00370.1.am.mk Zpz_sc00368.1.g00380.1.sm.mkhc Zpz_sc00368.1.g00450.1.am.mk Zpz_sc00369.1.g00010.1.sm.mkhc Zpz_sc00369.1.g00030.1.am.mk Zpz_sc00369.1.g00050.1.sm.mkhc Zpz_sc00369.1.g00060.1.sm.mkhc Zpz_sc00369.1.g00080.1.am.mk Zpz_sc00369.1.g00140.1.sm.mk Zpz_sc00369.1.g00150.1.sm.mkhc Zpz_sc00369.1.g00170.1.es.mkhc Zpz_sc00370.1.g00010.1.sm.mkhc Zpz_sc00370.1.g00040.1.am.mk Zpz_sc00370.1.g00100.1.am.mk Zpz_sc00370.1.g00150.1.am.mk Zpz_sc00370.1.g00240.1.am.mk Zpz_sc00370.1.g00250.1.am.mk Zpz_sc00370.1.g00260.1.am.mk Zpz_sc00370.1.g00300.1.am.mk Zpz_sc00370.1.g00360.1.sm.mk Zpz_sc00370.1.g00380.1.am.mk Zpz_sc00371.1.g00050.1.sm.mkhc Zpz_sc00371.1.g00090.1.sm.mkhc
Zpz_sc00371.1.g00100.1.sm.mk Zpz_sc00371.1.g00140.1.sm.mkhc Zpz_sc00371.1.g00190.1.sm.mk Zpz_sc00371.1.g00240.1.sm.mkhc Zpz_sc00371.1.g00280.1.sm.mk Zpz_sc00371.1.g00320.1.sm.mkhc Zpz_sc00371.1.g00330.1.am.mkhc Zpz_sc00371.1.g00340.1.am.mkhc Zpz_sc00371.1.g00350.1.am.mk Zpz_sc00371.1.g00390.1.sm.mk Zpz_sc00371.1.g00400.1.sm.mkhc Zpz_sc00371.1.g00410.1.sm.mkhc Zpz_sc00371.1.g00420.1.sm.mk Zpz_sc00372.1.g00030.1.sm.mkhc Zpz_sc00372.1.g00070.1.am.mkhc Zpz_sc00372.1.g00140.1.am.mk Zpz_sc00372.1.g00170.1.sm.mkhc Zpz_sc00372.1.g00190.1.sm.mkhc Zpz_sc00372.1.g00300.1.am.mk Zpz_sc00372.1.g00330.1.sm.mk Zpz_sc00372.1.g00340.1.am.mk Zpz_sc00372.1.g00350.1.sm.mk Zpz_sc00372.1.g00400.1.sm.mkhc Zpz_sc00372.1.g00460.1.sm.mk Zpz_sc00373.1.g00070.1.sm.mkhc
Zpz_sc00373.1.g00080.1.sm.mkhc Zpz_sc00373.1.g00130.1.sm.mk Zpz_sc00373.1.g00140.1.sm.mkhc Zpz_sc00373.1.g00160.1.sm.mk Zpz_sc00373.1.g00190.1.sm.mkhc Zpz_sc00373.1.g00260.1.sm.mk Zpz_sc00373.1.g00300.1.am.mk Zpz_sc00373.1.g00310.1.sm.mkhc Zpz_sc00373.1.g00350.1.sm.mkhc Zpz_sc00373.1.g00360.1.am.mkhc Zpz_sc00374.1.g00020.1.sm.mkhc Zpz_sc00374.1.g00060.1.sm.mkhc Zpz_sc00374.1.g00190.1.sm.mkhc Zpz_sc00374.1.g00310.1.sm.mkhc Zpz_sc00374.1.g00320.1.am.mk Zpz_sc00375.1.g00020.1.sm.mkhc Zpz_sc00375.1.g00030.1.am.mk Zpz_sc00375.1.g00050.1.sm.mkhc Zpz_sc00375.1.g00150.1.sm.mkhc Zpz_sc00375.1.g00170.1.sm.mkhc Zpz_sc00375.1.g00200.1.am.mk Zpz_sc00375.1.g00230.1.am.mk Zpz_sc00375.1.g00300.1.am.mk Zpz_sc00375.1.g00430.1.sm.mkhc Zpz_sc00375.1.g00460.1.am.mk
Zpz_sc00375.1.g00510.1.am.mk Zpz_sc00376.1.g00010.1.am.mk Zpz_sc00376.1.g00070.1.sm.mk Zpz_sc00376.1.g00130.1.am.mkhc Zpz_sc00376.1.g00140.1.sm.mkhc Zpz_sc00376.1.g00150.1.sm.mk Zpz_sc00376.1.g00160.1.sm.mk Zpz_sc00377.1.g00030.1.sm.mkhc Zpz_sc00377.1.g00050.1.sm.mkhc Zpz_sc00377.1.g00090.1.sm.mkhc Zpz_sc00377.1.g00120.1.sm.mkhc Zpz_sc00377.1.g00140.1.am.mkhc Zpz_sc00377.1.g00150.1.sm.mk Zpz_sc00377.1.g00180.1.sm.mkhc Zpz_sc00377.1.g00230.1.es.mkhc Zpz_sc00377.1.g00280.1.sm.mkhc Zpz_sc00377.1.g00330.1.sm.mkhc Zpz_sc00377.1.g00350.1.sm.mk Zpz_sc00378.1.g00060.1.sm.mkhc Zpz_sc00378.1.g00090.1.sm.mk Zpz_sc00378.1.g00140.1.am.mk Zpz_sc00378.1.g00160.1.sm.mk Zpz_sc00378.1.g00210.1.am.mk Zpz_sc00379.1.g00010.1.sm.mkhc Zpz_sc00379.1.g00030.1.am.mk
Zpz_sc00379.1.g00100.1.am.mk Zpz_sc00379.1.g00130.1.am.mk Zpz_sc00379.1.g00170.1.am.mk Zpz_sc00379.1.g00200.1.sm.mkhc Zpz_sc00379.1.g00240.1.sm.mk Zpz_sc00379.1.g00260.1.am.mk Zpz_sc00379.1.g00320.1.am.mk Zpz_sc00380.1.g00140.1.am.mk Zpz_sc00380.1.g00160.1.es.mkhc Zpz_sc00381.1.g00080.1.sm.mkhc Zpz_sc00381.1.g00100.1.am.mk Zpz_sc00381.1.g00110.1.am.mk Zpz_sc00381.1.g00180.1.sm.mkhc Zpz_sc00381.1.g00190.1.am.mkhc Zpz_sc00381.1.g00220.1.sm.mkhc Zpz_sc00381.1.g00300.1.am.mkhc Zpz_sc00381.1.g00330.1.sm.mk Zpz_sc00381.1.g00400.1.am.mkhc Zpz_sc00382.1.g00050.1.sm.mkhc Zpz_sc00382.1.g00070.1.sm.mkhc Zpz_sc00382.1.g00080.1.sm.mkhc Zpz_sc00382.1.g00090.1.sm.mkhc Zpz_sc00382.1.g00110.1.sm.mkhc Zpz_sc00382.1.g00240.1.sm.mkhc Zpz_sc00382.1.g00260.1.am.mk
Zpz_sc00382.1.g00280.1.sm.mkhc Zpz_sc00382.1.g00380.1.sm.mkhc Zpz_sc00382.1.g00390.1.am.mk Zpz_sc00382.1.g00400.1.sm.mkhc Zpz_sc00382.1.g00420.1.sm.mkhc Zpz_sc00382.1.g00430.1.am.mk Zpz_sc00382.1.g00440.1.sm.mk Zpz_sc00383.1.g00100.1.am.mk Zpz_sc00384.1.g00200.1.sm.mkhc Zpz_sc00385.1.g00030.1.sm.mkhc Zpz_sc00385.1.g00100.1.am.mk Zpz_sc00385.1.g00110.1.sm.mkhc Zpz_sc00385.1.g00130.1.am.mk Zpz_sc00385.1.g00180.1.sm.mk Zpz_sc00385.1.g00240.1.sm.mkhc Zpz_sc00385.1.g00300.1.am.mk Zpz_sc00385.1.g00310.1.sm.mkhc Zpz_sc00385.1.g00320.1.am.mk Zpz_sc00385.1.g00350.1.sm.mk Zpz_sc00385.1.g00380.1.am.mk Zpz_sc00385.1.g00430.1.am.mk Zpz_sc00385.1.g00440.1.sm.mkhc Zpz_sc00385.1.g00460.1.sm.mkhc Zpz_sc00385.1.g00470.1.am.mk Zpz_sc00385.1.g00480.1.am.mk
Zpz_sc00385.1.g00490.1.am.mk Zpz_sc00385.1.g00570.1.sm.mk Zpz_sc00386.1.g00030.1.am.mk Zpz_sc00386.1.g00070.1.sm.mkhc Zpz_sc00386.1.g00100.1.am.mk Zpz_sc00386.1.g00130.1.am.mk Zpz_sc00388.1.g00060.1.am.mk Zpz_sc00388.1.g00080.1.am.mk Zpz_sc00388.1.g00170.1.sm.mk Zpz_sc00388.1.g00230.1.sm.mk Zpz_sc00389.1.g00070.1.sm.mk Zpz_sc00389.1.g00080.1.sm.mk Zpz_sc00389.1.g00110.1.am.mkhc Zpz_sc00389.1.g00140.1.sm.mkhc Zpz_sc00389.1.g00180.1.sm.mkhc Zpz_sc00389.1.g00210.1.am.mk Zpz_sc00389.1.g00240.1.am.mk Zpz_sc00389.1.g00270.1.am.mk Zpz_sc00389.1.g00380.1.am.mkhc Zpz_sc00389.1.g00390.1.sm.mk Zpz_sc00389.1.g00410.1.sm.mk Zpz_sc00389.1.g00420.1.sm.mkhc Zpz_sc00390.1.g00110.1.sm.mkhc Zpz_sc00390.1.g00130.1.am.mk Zpz_sc00390.1.g00180.1.sm.mkhc
Zpz_sc00390.1.g00190.1.sm.mkhc Zpz_sc00391.1.g00100.1.am.mkhc Zpz_sc00391.1.g00120.1.sm.mkhc Zpz_sc00391.1.g00160.1.sm.mk Zpz_sc00391.1.g00180.1.sm.mk Zpz_sc00391.1.g00220.1.am.mk Zpz_sc00391.1.g00240.1.sm.mkhc Zpz_sc00391.1.g00290.1.sm.mkhc Zpz_sc00391.1.g00350.1.sm.mkhc Zpz_sc00391.1.g00410.1.sm.mk Zpz_sc00392.1.g00050.1.am.mk Zpz_sc00392.1.g00060.1.am.mk Zpz_sc00392.1.g00090.1.am.mkhc Zpz_sc00392.1.g00150.1.am.mk Zpz_sc00392.1.g00200.1.am.mk Zpz_sc00392.1.g00240.1.am.mk Zpz_sc00393.1.g00040.1.sm.mkhc Zpz_sc00393.1.g00090.1.am.mkhc Zpz_sc00393.1.g00100.1.sm.mk Zpz_sc00393.1.g00170.1.sm.mkhc Zpz_sc00393.1.g00230.1.am.mk Zpz_sc00393.1.g00280.1.am.mk Zpz_sc00393.1.g00320.1.am.mk Zpz_sc00393.1.g00390.1.am.mkhc Zpz_sc00394.1.g00010.1.sm.mk
Zpz_sc00394.1.g00080.1.sm.mkhc Zpz_sc00394.1.g00100.1.sm.mk Zpz_sc00394.1.g00120.1.sm.mk Zpz_sc00394.1.g00150.1.sm.mkhc Zpz_sc00394.1.g00190.1.sm.mkhc Zpz_sc00394.1.g00200.1.sm.mkhc Zpz_sc00394.1.g00230.1.sm.mk Zpz_sc00394.1.g00250.1.am.mk Zpz_sc00395.1.g00030.1.am.mk Zpz_sc00395.1.g00070.1.am.mk Zpz_sc00395.1.g00080.1.sm.mkhc Zpz_sc00395.1.g00120.1.sm.mkhc Zpz_sc00395.1.g00140.1.am.mk Zpz_sc00395.1.g00180.1.sm.mk Zpz_sc00395.1.g00310.1.am.mk Zpz_sc00395.1.g00320.1.sm.mkhc Zpz_sc00395.1.g00400.1.sm.mkhc Zpz_sc00395.1.g00410.1.es.mkhc Zpz_sc00395.1.g00440.1.sm.mkhc Zpz_sc00395.1.g00450.1.sm.mk Zpz_sc00395.1.g00460.1.sm.mk Zpz_sc00396.1.g00020.1.am.mkhc Zpz_sc00396.1.g00060.1.sm.mk Zpz_sc00396.1.g00070.1.sm.mk Zpz_sc00396.1.g00090.1.am.mk
Zpz_sc00396.1.g00100.1.am.mk Zpz_sc00396.1.g00130.1.am.mk Zpz_sc00397.1.g00010.1.sm.mkhc Zpz_sc00397.1.g00030.1.am.mk Zpz_sc00397.1.g00200.1.sm.mkhc Zpz_sc00398.1.g00050.1.sm.mk Zpz_sc00398.1.g00060.1.sm.mkhc Zpz_sc00398.1.g00100.1.sm.mkhc Zpz_sc00398.1.g00120.1.sm.mk Zpz_sc00398.1.g00160.1.am.mk Zpz_sc00398.1.g00210.1.sm.mk Zpz_sc00398.1.g00250.1.sm.mkhc Zpz_sc00398.1.g00330.1.sm.mkhc Zpz_sc00398.1.g00350.1.sm.mkhc Zpz_sc00398.1.g00360.1.sm.mk Zpz_sc00399.1.g00030.1.am.mk Zpz_sc00399.1.g00050.1.am.mk Zpz_sc00399.1.g00090.1.am.mkhc Zpz_sc00399.1.g00110.1.am.mk Zpz_sc00399.1.g00130.1.am.mk Zpz_sc00399.1.g00200.1.am.mk Zpz_sc00400.1.g00080.1.sm.mkhc Zpz_sc00400.1.g00130.1.sm.mkhc Zpz_sc00400.1.g00160.1.am.mk Zpz_sc00401.1.g00080.1.am.mk
Zpz_sc00401.1.g00110.1.sm.mkhc Zpz_sc00401.1.g00180.1.sm.mk Zpz_sc00403.1.g00010.1.sm.mkhc Zpz_sc00403.1.g00020.1.sm.mkhc Zpz_sc00403.1.g00030.1.sm.mk Zpz_sc00403.1.g00070.1.am.mk Zpz_sc00403.1.g00080.1.sm.mkhc Zpz_sc00403.1.g00100.1.sm.mk Zpz_sc00403.1.g00110.1.sm.mkhc Zpz_sc00403.1.g00140.1.sm.mkhc Zpz_sc00403.1.g00150.1.am.mk Zpz_sc00403.1.g00180.1.am.mk Zpz_sc00404.1.g00200.1.sm.mk Zpz_sc00405.1.g00080.1.sm.mk Zpz_sc00405.1.g00100.1.sm.mkhc Zpz_sc00405.1.g00110.1.am.mk Zpz_sc00405.1.g00130.1.am.mkhc Zpz_sc00405.1.g00150.1.am.mkhc Zpz_sc00405.1.g00230.1.am.mk Zpz_sc00405.1.g00260.1.am.mk Zpz_sc00406.1.g00040.1.sm.mk Zpz_sc00406.1.g00070.1.am.mk Zpz_sc00406.1.g00080.1.sm.mk Zpz_sc00406.1.g00110.1.am.mk Zpz_sc00406.1.g00120.1.am.mk
Zpz_sc00406.1.g00130.1.sm.mkhc Zpz_sc00406.1.g00230.1.sm.mkhc Zpz_sc00406.1.g00240.1.sm.mkhc Zpz_sc00406.1.g00250.1.sm.mk Zpz_sc00406.1.g00260.1.sm.mk Zpz_sc00406.1.g00280.1.am.mk Zpz_sc00406.1.g00360.1.sm.mkhc Zpz_sc00406.1.g00440.1.sm.mkhc Zpz_sc00407.1.g00040.1.sm.mk Zpz_sc00407.1.g00060.1.am.mk Zpz_sc00407.1.g00070.1.am.mk Zpz_sc00407.1.g00090.1.sm.mkhc Zpz_sc00407.1.g00270.1.am.mkhc Zpz_sc00408.1.g00040.1.am.mk Zpz_sc00408.1.g00090.1.am.mk Zpz_sc00408.1.g00110.1.am.mk Zpz_sc00409.1.g00030.1.sm.mkhc Zpz_sc00410.1.g00010.1.sm.mk Zpz_sc00410.1.g00030.1.sm.mk Zpz_sc00410.1.g00040.1.sm.mkhc Zpz_sc00410.1.g00050.1.am.mk Zpz_sc00410.1.g00100.1.sm.mk Zpz_sc00410.1.g00140.1.sm.mkhc Zpz_sc00410.1.g00200.1.sm.mkhc Zpz_sc00410.1.g00220.1.sm.mk
Zpz_sc00410.1.g00280.1.sm.mkhc Zpz_sc00410.1.g00300.1.am.mk Zpz_sc00410.1.g00370.1.sm.mk Zpz_sc00410.1.g00380.1.am.mk Zpz_sc00411.1.g00020.1.sm.mkhc Zpz_sc00411.1.g00040.1.am.mk Zpz_sc00411.1.g00090.1.am.mk Zpz_sc00411.1.g00190.1.am.mk Zpz_sc00411.1.g00200.1.am.mk Zpz_sc00411.1.g00230.1.sm.mkhc Zpz_sc00411.1.g00240.1.am.mk Zpz_sc00411.1.g00300.1.sm.mkhc Zpz_sc00412.1.g00050.1.am.mk Zpz_sc00412.1.g00070.1.sm.mkhc Zpz_sc00412.1.g00090.1.sm.mk Zpz_sc00412.1.g00160.1.sm.mk Zpz_sc00412.1.g00190.1.am.mkhc Zpz_sc00412.1.g00220.1.am.mk Zpz_sc00412.1.g00250.1.am.mkhc Zpz_sc00412.1.g00270.1.sm.mkhc Zpz_sc00412.1.g00300.1.sm.mk Zpz_sc00412.1.g00320.1.sm.mk Zpz_sc00412.1.g00330.1.am.mkhc Zpz_sc00412.1.g00340.1.sm.mkhc Zpz_sc00412.1.g00350.1.am.mk

Regulon: Zpz_sc00113.1.g00680.1.am.mk targets
